Folate biosynthesis - Calothrix sp. NIES-2098
KEGG pathway caln00790
Organism: Calothrix sp. NIES-2098 (Prokaryotes > Bacteria > Cyanobacteriota > Calothrix)
Genes are placed on KEGG's reference pathway by orthology. The organism may not use every step.
Class: Metabolism > Metabolism of cofactors and vitamins

## PreQ1 biosynthesis, GTP => 7-Aminomethyl-7-deazaguanine (module M00988, complete in this genome)
1) GTP => Formamidopyrimidine nucleoside triphosphate. GTP + H2O <=> Formamidopyrimidine nucleoside triphosphate (R00428, EC 3.5.4.16). Catalysed by GTP cyclohydrolase IA: folE_1 (NIES2098_27760), folE_2 (NIES2098_32790).
2) Formamidopyrimidine nucleoside triphosphate => 2,5-Diaminopyrimidine nucleoside triphosphate. Formamidopyrimidine nucleoside triphosphate + H2O <=> 2,5-Diaminopyrimidine nucleoside triphosphate + Formate (R05046, EC 3.5.4.16). Catalysed by GTP cyclohydrolase IA: folE_1, folE_2.
3) 2,5-Diaminopyrimidine nucleoside triphosphate <=> 2,5-Diamino-6-(5'-triphosphoryl-3',4'-trihydroxy-2'-oxopentyl)-amino-4-oxopyrimidine (R05048, EC 3.5.4.16). Catalysed by GTP cyclohydrolase IA: folE_1, folE_2.
4) 2,5-Diamino-6-(5'-triphosphoryl-3',4'-trihydroxy-2'-oxopentyl)-amino-4-oxopyrimidine => 7,8-Dihydroneopterin 3'-triphosphate. 7,8-Dihydroneopterin 3'-triphosphate + H2O <=> 2,5-Diamino-6-(5'-triphosphoryl-3',4'-trihydroxy-2'-oxopentyl)-amino-4-oxopyrimidine (R04639, EC 3.5.4.16). Catalysed by GTP cyclohydrolase IA: folE_1, folE_2.
5) 7,8-Dihydroneopterin 3'-triphosphate => 6-Carboxy-5,6,7,8-tetrahydropterin. 7,8-Dihydroneopterin 3'-triphosphate + H2O <=> 6-Carboxy-5,6,7,8-tetrahydropterin + Acetaldehyde + Triphosphate (R09959, EC 4.1.2.50). Catalysed by 6-pyruvoyltetrahydropterin/6-carboxytetrahydropterin synthase: NIES2098_14830, NIES2098_47150.
6) 6-Carboxy-5,6,7,8-tetrahydropterin => 7-Carboxy-7-carbaguanine. 6-Carboxy-5,6,7,8-tetrahydropterin <=> 7-Carboxy-7-carbaguanine + Ammonia (R10002, EC 4.3.99.3). Catalysed by 7-carboxy-7-deazaguanine synthase: NIES2098_04650.
7) 7-Carboxy-7-carbaguanine => 7-Cyano-7-carbaguanine. 2 ATP + Ammonia + 7-Carboxy-7-carbaguanine <=> 2 AMP + 2 Diphosphate + 7-Cyano-7-carbaguanine (R09978, EC 6.3.4.20). Catalysed by 7-cyano-7-deazaguanine synthase: NIES2098_67450.
8) 7-Cyano-7-carbaguanine => 7-Aminomethyl-7-carbaguanine. 7-Aminomethyl-7-carbaguanine + 2 NADP+ <=> 7-Cyano-7-carbaguanine + 2 NADPH + 2 H+ (R07605, EC 1.7.1.13). Catalysed by 7-cyano-7-deazaguanine reductase: NIES2098_67620.

## Molybdenum cofactor biosynthesis, GTP => molybdenum cofactor (module M00880, complete in this genome)
1) GTP => (8S)-3',8-Cyclo-7,8-dihydroguanosine 5'-triphosphate. GTP + S-Adenosyl-L-methionine + Reduced acceptor <=> (8S)-3',8-Cyclo-7,8-dihydroguanosine 5'-triphosphate + 5'-Deoxyadenosine + L-Methionine + Acceptor (R09394, EC 4.1.99.22). Catalysed by GTP 3',8-cyclase: NIES2098_48000.
2) (8S)-3',8-Cyclo-7,8-dihydroguanosine 5'-triphosphate => Precursor Z. (8S)-3',8-Cyclo-7,8-dihydroguanosine 5'-triphosphate + H2O <=> Precursor Z + Diphosphate (R11372, EC 4.6.1.17). Catalysed by cyclic pyranopterin monophosphate synthase: moaC (NIES2098_63070).
3) Precursor Z => Molybdopterin. Precursor Z + 2 Thiocarboxy-[sulfur-carrier protein] <=> Molybdopterin + 2 Sulfur-carrier protein (R09395, EC 2.8.1.12). Catalysed by molybdopterin synthase catalytic subunit: moaE (NIES2098_06880).
4) Molybdopterin => Adenylated molybdopterin. ATP + Molybdopterin <=> Diphosphate + Adenylated molybdopterin (R09726, EC 2.7.7.75). Catalysed by molybdopterin adenylyltransferase: NIES2098_61480.
5) Adenylated molybdopterin => Molybdoenzyme molybdenum cofactor. Adenylated molybdopterin + Molybdate <=> Molybdoenzyme molybdenum cofactor + AMP + H2O (R09735, EC 2.10.1.1). Catalysed by molybdopterin molybdotransferase: NIES2098_10310.

## Tetrahydrofolate biosynthesis, GTP => THF (module M00126, partly present)
1) GTP => Formamidopyrimidine nucleoside triphosphate. Reaction R00428 (folE_1, folE_2), as in step 1 of module M00988.
2) Formamidopyrimidine nucleoside triphosphate => 2,5-Diaminopyrimidine nucleoside triphosphate. Reaction R05046 (folE_1, folE_2), as in step 2 of module M00988.
3) 2,5-Diaminopyrimidine nucleoside triphosphate => 2,5-Diamino-6-(5'-triphosphoryl-3',4'-trihydroxy-2'-oxopentyl)-amino-4-oxopyrimidine. Reaction R05048 (folE_1, folE_2), as in step 3 of module M00988.
4) 2,5-Diamino-6-(5'-triphosphoryl-3',4'-trihydroxy-2'-oxopentyl)-amino-4-oxopyrimidine => 7,8-Dihydroneopterin 3'-triphosphate. Reaction R04639 (folE_1, folE_2), as in step 4 of module M00988.
5) 7,8-Dihydroneopterin 3'-triphosphate => Dihydroneopterin phosphate. Reaction R04638. No gene is listed for this step.
6) Dihydroneopterin phosphate => 7,8-Dihydroneopterin. Reaction R04621. No gene is listed for this step.
Alternative to steps 5-6: 7,8-Dihydroneopterin 3'-triphosphate => 7,8-Dihydroneopterin. 7,8-Dihydroneopterin 3'-triphosphate + 3 H2O <=> 7,8-Dihydroneopterin + 3 Orthophosphate (R04620, EC 3.1.3.1). Catalysed by alkaline phosphatase D: NIES2098_26020, NIES2098_29710, NIES2098_51910.
7) 7,8-Dihydroneopterin => 6-(Hydroxymethyl)-7,8-dihydropterin. 7,8-Dihydroneopterin <=> Glycolaldehyde + 6-(Hydroxymethyl)-7,8-dihydropterin (R03504, EC 4.1.2.25). Catalysed by 7,8-dihydroneopterin aldolase/epimerase/oxygenase: NIES2098_55170.
8) 6-(Hydroxymethyl)-7,8-dihydropterin => 6-Hydroxymethyl-7,8-dihydropterin diphosphate. ATP + 6-(Hydroxymethyl)-7,8-dihydropterin <=> AMP + 6-Hydroxymethyl-7,8-dihydropterin diphosphate (R03503, EC 2.7.6.3). Catalysed by 2-amino-4-hydroxy-6-hydroxymethyldihydropteridine diphosphokinase: NIES2098_28030.
9) From the product of step 7: 6-(Hydroxymethyl)-7,8-dihydropterin => Dihydropteroate. 6-(Hydroxymethyl)-7,8-dihydropterin + 4-Aminobenzoate <=> Dihydropteroate + H2O (R03066, EC 2.5.1.15). Catalysed by dihydropteroate synthase: NIES2098_63990.
10) From the product of step 8: 6-Hydroxymethyl-7,8-dihydropterin diphosphate => Dihydropteroate. 6-Hydroxymethyl-7,8-dihydropterin diphosphate + 4-Aminobenzoate <=> Diphosphate + Dihydropteroate (R03067, EC 2.5.1.15). Catalysed by dihydropteroate synthase: NIES2098_63990.
11) Dihydropteroate => Dihydrofolate. ATP + Dihydropteroate + L-Glutamate <=> ADP + Orthophosphate + Dihydrofolate (R02237, EC 6.3.2.12, 6.3.2.17). Catalysed by dihydrofolate synthase / folylpolyglutamate synthase: NIES2098_68170.
12) Dihydrofolate <=> Tetrahydrofolate. Reaction R00936 or R00939. No gene is listed for this step.

## Further reactions
GTP => 2,5-Diamino-6-(5-phospho-D-ribosylamino)pyrimidin-4(3H)-one. GTP + 4 H2O <=> Formate + 2,5-Diamino-6-(5-phospho-D-ribosylamino)pyrimidin-4(3H)-one + 2 Orthophosphate (R00425, EC 3.5.4.25). Catalysed by 3,4-dihydroxy 2-butanone 4-phosphate synthase / GTP cyclohydrolase II: NIES2098_60380.
7,8-Dihydroneopterin 3'-triphosphate => 6-Pyruvoyltetrahydropterin. 7,8-Dihydroneopterin 3'-triphosphate <=> 6-Pyruvoyltetrahydropterin + Triphosphate (R04286, EC 4.2.3.12). Catalysed by 6-pyruvoyltetrahydropterin/6-carboxytetrahydropterin synthase: NIES2098_14830, NIES2098_47150.
7,8-Dihydroneopterin => 7,8-Dihydroxanthopterin. 7,8-Dihydroneopterin + Oxygen <=> 7,8-Dihydroxanthopterin + Formate + Glycolaldehyde (R11037, EC 1.13.11.81). Catalysed by 7,8-dihydroneopterin aldolase/epimerase/oxygenase: NIES2098_55170.
7,8-Dihydroneopterin <=> 7,8-Dihydromonapterin (R11073, EC 5.1.99.8). Catalysed by 7,8-dihydroneopterin aldolase/epimerase/oxygenase: NIES2098_55170.
Tetrahydrofolate <=> THF-L-glutamate. ATP + Tetrahydrofolate + L-Glutamate <=> ADP + Orthophosphate + THF-L-glutamate (R00942, EC 6.3.2.17). Catalysed by dihydrofolate synthase / folylpolyglutamate synthase: NIES2098_68170.
4a-Hydroxytetrahydrobiopterin => Dihydrobiopterin. 4a-Hydroxytetrahydrobiopterin <=> Dihydrobiopterin + H2O (R04734, EC 4.2.1.96). Catalysed by 4a-hydroxytetrahydrobiopterin dehydratase: NIES2098_14780.
Molybdoenzyme molybdenum cofactor => Guanylyl molybdenum cofactor. Molybdoenzyme molybdenum cofactor + GTP <=> Guanylyl molybdenum cofactor + Diphosphate (R11581, EC 2.7.7.77). Catalysed by molybdenum cofactor guanylyltransferase: NIES2098_56180.
Molybdoenzyme molybdenum cofactor => Cytidylyl molybdenum cofactor. Molybdoenzyme molybdenum cofactor + CTP <=> Cytidylyl molybdenum cofactor + Diphosphate (R11582, EC 2.7.7.76). Catalysed by molybdenum cofactor cytidylyltransferase: NIES2098_22930.
Chorismate => 4-Amino-4-deoxychorismate. Chorismate + L-Glutamine <=> 4-Amino-4-deoxychorismate + L-Glutamate (R01716, EC 2.6.1.85). Catalysed by para-aminobenzoate synthetase component I: NIES2098_11930.
4-Amino-4-deoxychorismate => 4-Aminobenzoate. 4-Amino-4-deoxychorismate <=> 4-Aminobenzoate + Pyruvate (R05553, EC 4.1.3.38). Catalysed by 4-amino-4-deoxychorismate lyase: NIES2098_61120.
THF-polyglutamate <=> THF-polyglutamate. ATP + THF-polyglutamate(n) + L-Glutamate <=> ADP + Orthophosphate + THF-polyglutamate(n+1) (R04241, EC 6.3.2.17). Catalysed by dihydrofolate synthase / folylpolyglutamate synthase: NIES2098_68170.

## Compounds on the reference map, across all species
GTP; Tetrahydrofolate; 5-Phospho-alpha-D-ribose 1-diphosphate; 4-Hydroxybenzoate; Chorismate; Glycolaldehyde; Dihydrobiopterin; Tetrahydrobiopterin; Dihydrofolate; Folate; 4-Aminobenzoate; Sepiapterin; Dihydropteroate; 5,6,7,8-Tetrahydromethanopterin; 6-(Hydroxymethyl)-7,8-dihydropterin; 2,5-Diamino-6-(5-phospho-D-ribosylamino)pyrimidin-4(3H)-one; Pyrimidodiazepine; 7,8-Dihydrobiopterin; THF-polyglutamate; 6-Pyruvoyltetrahydropterin; 6-Lactoyl-5,6,7,8-tetrahydropterin; 6-Hydroxymethyl-7,8-dihydropterin diphosphate; 7,8-Dihydroneopterin; 7,8-Dihydroneopterin 3'-triphosphate; Formamidopyrimidine nucleoside triphosphate; 2,5-Diaminopyrimidine nucleoside triphosphate; Molybdopterin; Dihydroneopterin phosphate; Neopterin; 7,8-Dihydromethanopterin; 2,5-Diamino-6-(5'-triphosphoryl-3',4'-trihydroxy-2'-oxopentyl)-amino-4-oxopyrimidine; Biopterin; THF-L-glutamate; 4-Amino-4-deoxychorismate; 4a-Hydroxytetrahydrobiopterin; 7-Cyano-7-carbaguanine; 7-Aminomethyl-7-carbaguanine; Molybdoenzyme molybdenum cofactor; Precursor Z; Tetrahydrosarcinapterin; Adenylated molybdopterin; Guanylyl molybdenum cofactor; 6-Carboxy-5,6,7,8-tetrahydropterin; 7-Carboxy-7-carbaguanine; L-threo-Tetrahydrobiopterin; 4-(beta-D-Ribofuranosyl)aniline 5'-phosphate; N-[(7,8-Dihydropterin-6-yl)methyl]-4-(beta-D-ribofuranosyl)aniline 5'-phosphate; 7,8-Dihydroneopterin 2'-phosphate; 7,8-Dihydroneopterin 2',3'-cyclic phosphate; 5,6,7,8-Tetrahydromonapterin; 7,8-Dihydromonapterin; 7,8-Dihydroxanthopterin; 7,8-Dihydromonapterin 3'-triphosphate; 4-(beta-D-Ribofuranosyl)phenol 5'-phosphate; (8S)-3',8-Cyclo-7,8-dihydroguanosine 5'-triphosphate; Cytidylyl molybdenum cofactor; Thio-molybdenum cofactor; 6-(1'-Hydroxy-2'-oxopropyl)-tetrahydropterin

## Modules complete in this genome
Molybdenum cofactor biosynthesis, GTP => molybdenum cofactor (M00880)
PreQ1 biosynthesis, GTP => 7-Aminomethyl-7-deazaguanine (M00988)

## Related pathways
Purine metabolism; Benzoate degradation; Phenylalanine, tyrosine and tryptophan biosynthesis; One carbon pool by folate; Methane metabolism
